One carbon pool by folate - Ruania suaedae
KEGG pathway rsua00670
Organism: Ruania suaedae (Prokaryotes > Bacteria > Actinomycetota > Ruania)
Projected from a reference pathway through KEGG orthologs, so not all of it need apply to this organism.
Class: Metabolism > Metabolism of cofactors and vitamins

C1-unit interconversion, prokaryotes (module M00140, partly present):
(1) Tetrahydrofolate <=> 5,10-Methylenetetrahydrofolate. 5,10-Methylenetetrahydrofolate + Glycine + H2O <=> Tetrahydrofolate + L-Serine (R00945, EC 2.1.2.1). Catalysed by glycine hydroxymethyltransferase: LQF12_04570.
(2) 5,10-Methylenetetrahydrofolate <=> 5,10-Methenyltetrahydrofolate. 5,10-Methylenetetrahydrofolate + NADP+ <=> 5,10-Methenyltetrahydrofolate + NADPH (R01220, EC 1.5.1.5). Catalysed by methylenetetrahydrofolate dehydrogenase (NADP+) / methenyltetrahydrofolate cyclohydrolase: LQF12_04575.
(3) 5,10-Methenyltetrahydrofolate <=> 10-Formyltetrahydrofolate. 5,10-Methenyltetrahydrofolate + H2O <=> 10-Formyltetrahydrofolate + H+ (R01655, EC 3.5.4.9). Catalysed by methylenetetrahydrofolate dehydrogenase (NADP+) / methenyltetrahydrofolate cyclohydrolase: LQF12_04575.
(4) 10-Formyltetrahydrofolate <=> Tetrahydrofolate. Reaction R00943. No gene is listed for this step.

Further reactions:
5-Methyltetrahydrofolate <=> Tetrahydrofolate. 5-Methyltetrahydrofolate + L-Homocysteine <=> Tetrahydrofolate + L-Methionine (R00946, EC 2.1.1.13). Catalysed by 5-methyltetrahydrofolate--homocysteine methyltransferase: metH (LQF12_07115).
Tetrahydrofolate <=> 5,10-Methylenetetrahydrofolate. [Protein]-S8-aminomethyldihydrolipoyllysine + Tetrahydrofolate <=> Dihydrolipoylprotein + 5,10-Methylenetetrahydrofolate + Ammonia (R04125, EC 2.1.2.10). Catalysed by glycine cleavage system T protein (aminomethyltransferase): LQF12_00995.
5,10-Methylenetetrahydrofolate <=> Dihydrofolate. dUMP + 5,10-Methylenetetrahydrofolate <=> Dihydrofolate + dTMP (R02101, EC 2.1.1.45). Catalysed by thymidylate synthase: LQF12_05035.
Dihydrofolate <=> Tetrahydrofolate. Tetrahydrofolate + NAD+ <=> Dihydrofolate + NADH + H+ (R00936, EC 1.5.1.3). Catalysed by dihydrofolate reductase: LQF12_05030.
Dihydrofolate <=> Tetrahydrofolate. Tetrahydrofolate + NADP+ <=> Dihydrofolate + NADPH + H+ (R00939, EC 1.5.1.3). Catalysed by dihydrofolate reductase: LQF12_05030.
5,10-Methylenetetrahydrofolate => 5-Methyltetrahydrofolate. 5-Methyltetrahydrofolate + NAD+ <=> 5,10-Methylenetetrahydrofolate + NADH + H+ (R07168, EC 1.5.1.54). Catalysed by methylenetetrahydrofolate reductase (NADH): LQF12_01265.
5,10-Methenyltetrahydrofolate => Folinic acid. Folinic acid <=> 5,10-Methenyltetrahydrofolate + H2O (R02300, EC 2.1.2.10). Catalysed by glycine cleavage system T protein (aminomethyltransferase): LQF12_00995.
5,10-Methenyltetrahydrofolate => Tetrahydrofolate. 5'-Phosphoribosylglycinamide + 5,10-Methenyltetrahydrofolate + H2O <=> 5'-Phosphoribosyl-N-formylglycinamide + Tetrahydrofolate (R04326, EC 2.1.2.2). Catalysed by phosphoribosylglycinamide formyltransferase 1: purN (LQF12_04515).
10-Formyltetrahydrofolate => Tetrahydrofolate. 10-Formyltetrahydrofolate + H2O <=> Formate + Tetrahydrofolate (R00944, EC 3.5.1.10). Catalysed by formyltetrahydrofolate deformylase: purU (LQF12_04560).
10-Formyltetrahydrofolate => Tetrahydrofolate. L-Methionyl-tRNA + 10-Formyltetrahydrofolate <=> Tetrahydrofolate + N-Formylmethionyl-tRNA (R03940, EC 2.1.2.9). Catalysed by methionyl-tRNA formyltransferase: fmt (LQF12_08250).
10-Formyltetrahydrofolate <=> Tetrahydrofolate. 10-Formyltetrahydrofolate + 5'-Phosphoribosylglycinamide <=> Tetrahydrofolate + 5'-Phosphoribosyl-N-formylglycinamide (R04325, EC 2.1.2.2). Catalysed by phosphoribosylglycinamide formyltransferase 1: purN.
10-Formyltetrahydrofolate <=> Tetrahydrofolate. 10-Formyltetrahydrofolate + 1-(5'-Phosphoribosyl)-5-amino-4-imidazolecarboxamide <=> Tetrahydrofolate + 1-(5'-Phosphoribosyl)-5-formamido-4-imidazolecarboxamide (R04560, EC 2.1.2.3). Catalysed by phosphoribosylaminoimidazolecarboxamide formyltransferase / IMP cyclohydrolase: purH (LQF12_04520).
Folate => Tetrahydrofolate. Tetrahydrofolate + 2 NAD+ <=> Folate + 2 NADH + 2 H+ (R00937, EC 1.5.1.3). Catalysed by dihydrofolate reductase: LQF12_05030.
Folate => Tetrahydrofolate. Tetrahydrofolate + 2 NADP+ <=> Folate + 2 NADPH + 2 H+ (R00940, EC 1.5.1.3). Catalysed by dihydrofolate reductase: LQF12_05030.
Folate <=> Dihydrofolate. Dihydrofolate + NAD+ <=> Folate + NADH + H+ (R02235, EC 1.5.1.3). Catalysed by dihydrofolate reductase: LQF12_05030.
Folate <=> Dihydrofolate. Dihydrofolate + NADP+ <=> Folate + NADPH + H+ (R02236, EC 1.5.1.3). Catalysed by dihydrofolate reductase: LQF12_05030.

Modules complete in this genome:
Glycine cleavage system (M00621)
